L-arginine biosynthesis in Streptomyces roseus

Class: Amino-acid biosynthesis. Proteins placed by automatic annotation (unreviewed entries).

Sub-pathway: N(2)-acetyl-L-ornithine from L-glutamate
Step 1 of 4: amino-acid N-acetyltransferase (EC 2.3.1.1); glutamate N-acetyltransferase (EC 2.3.1.35). Genes: argJ (ACS04_14580, A0A0J6XSE7)
  L-glutamate + acetyl-CoA = N-acetyl-L-glutamate + CoA + H(+) [RHEA:24292]
  N(2)-acetyl-L-ornithine + L-glutamate = N-acetyl-L-glutamate + L-ornithine [RHEA:15349]
Step 2 of 4: acetylglutamate kinase (EC 2.7.2.8). Genes: argB (ACS04_14585, A0A0J6XQZ7)
  N-acetyl-L-glutamate + ATP = N-acetyl-L-glutamyl 5-phosphate + ADP [RHEA:14629]
Step 3 of 4: N-acetyl-gamma-glutamyl-phosphate reductase (EC 1.2.1.38). Genes: argC (ACS04_14575, A0A0J7AJA2)
  N-acetyl-L-glutamate 5-semialdehyde + phosphate + NADP(+) = N-acetyl-L-glutamyl 5-phosphate + NADPH + H(+) [RHEA:21588]
Step 4 of 4: acetylornithine transaminase (EC 2.6.1.11). Genes: argD (ACS04_14590, A0A0J6XPP1)
  N(2)-acetyl-L-ornithine + 2-oxoglutarate = N-acetyl-L-glutamate 5-semialdehyde + L-glutamate [RHEA:18049]

Sub-pathway: carbamoyl phosphate from bicarbonate
Step 1 of 1: carbamoyl-phosphate synthase (glutamine-hydrolyzing) (EC 6.3.5.5). Genes: carA (ACS04_19175, A0A0J7AGF5)
  hydrogencarbonate + L-glutamine + 2 ATP + H2O = carbamoyl phosphate + L-glutamate + 2 ADP + phosphate + 2 H(+) [RHEA:18633]
  L-glutamine + H2O = L-glutamate + NH4(+) [RHEA:15889]
Step 1 of 1: carbamoyl-phosphate synthase (glutamine-hydrolyzing) (EC 6.3.5.5); carbamoyl-phosphate synthase (ammonia) (EC 6.3.4.16). Genes: carB (ACS04_19170, A0A0J6XJM1)
  hydrogencarbonate + L-glutamine + 2 ATP + H2O = carbamoyl phosphate + L-glutamate + 2 ADP + phosphate + 2 H(+) [RHEA:18633]
  hydrogencarbonate + NH4(+) + 2 ATP = carbamoyl phosphate + 2 ADP + phosphate + 2 H(+) [RHEA:18029]

Sub-pathway: L-arginine from L-ornithine and carbamoyl phosphate
Step 2 of 3: argininosuccinate synthase (EC 6.3.4.5). Genes: argG (ACS04_31250, A0A0J6XFX3)
  L-citrulline + L-aspartate + ATP = 2-(N(omega)-L-arginino)succinate + AMP + diphosphate + H(+) [RHEA:10932]
Step 3 of 3: argininosuccinate lyase (EC 4.3.2.1). Genes: argH (ACS04_14615, A0A0J6XSF0)
  2-(N(omega)-L-arginino)succinate = fumarate + L-arginine [RHEA:24020]

Not placed at a step:
Other members. Genes: ACS04_34625 (A0A0J6XBY4), argR (ACS04_14595, A0A0J6XM65)
